Cell wall organisation > hemicellulose > arabinogalactan > biosynthesis > beta-1,6-galactosyltransferase
Beta vulgaris, MapMan bin assignment (PLAZA 5.0)

Identifier: 21.2.5.1.2
Parent bin: Cell wall organisation > hemicellulose > arabinogalactan > biosynthesis

Genes assigned to this bin (1):
- EL10Ac7g15808
